Biotin biosynthesis in Negativicoccus succinicivorans

Class: Cofactor biosynthesis. Proteins placed by automatic annotation (unreviewed entries).

Sub-pathway: biotin from 7,8-diaminononanoate
Step 2 of 2: biotin synthase (EC 2.8.1.6). Genes: bioB (HNR45_000451, A0A841R201)
  (4R,5S)-dethiobiotin + (sulfur carrier)-SH + 2 reduced [2Fe-2S]-[ferredoxin] + 2 S-adenosyl-L-methionine = (sulfur carrier)-H + biotin + 2 5'-deoxyadenosine + 2 L-methionine + 2 oxidized [2Fe-2S]-[ferredoxin] [RHEA:22060]
